# Other glycan degradation - Photobacterium sp. CCB-ST2H9
KEGG pathway phot00511
Organism: Photobacterium sp. CCB-ST2H9 (Prokaryotes > Bacteria > other Gammaproteobacteria > Photobacterium)
Derived from the reference map by orthology, which does not show that the pathway is active here.
Only part of this genome's gene assignments is listed here.
Class: Metabolism > Glycan biosynthesis and metabolism

Genes:
  L4174_013665: beta-N-acetylhexosaminidase [K12373; EC 3.2.1.52]
